A KEGG organism pathway
Organism: Thalassomonas haliotis (Prokaryotes > Bacteria > other Gammaproteobacteria > Thalassomonas)
Derived from the reference map by orthology, which does not show that the pathway is active here.

Reaction sequence 1 (genes listed for only part of it):
(1) AMP => IMP. Reaction R00181. No gene is listed for this step.
(2) IMP => Inosine. IMP + H2O <=> Inosine + Orthophosphate (R01126, EC 3.1.3.5, 3.1.3.-). Catalysed by 5'/3'-nucleotidase: surE (H3N35_05020); GMP/IMP 5'-nucleotidase: yrfG (H3N35_26045).
(3) From the substrate of step 1: AMP => Adenosine. AMP + H2O <=> Adenosine + Orthophosphate (R00183, EC 3.1.3.5). Catalysed by 5'/3'-nucleotidase: surE.
(4) Adenosine => Inosine. Adenosine + H2O <=> Inosine + Ammonia (R01560, EC 3.5.4.4). Catalysed by purine-nucleoside/S-methyl-5'-thioadenosine phosphorylase / adenosine deaminase: pgeF (H3N35_21045).
(5) Inosine <=> Hypoxanthine. Inosine + Orthophosphate <=> Hypoxanthine + alpha-D-Ribose 1-phosphate (R01863, EC 2.4.2.1). Catalysed by purine-nucleoside phosphorylase: deoD (H3N35_11695); purine-nucleoside/S-methyl-5'-thioadenosine phosphorylase / adenosine deaminase: pgeF.
(6) Hypoxanthine => Xanthine. Hypoxanthine + NAD+ + H2O <=> Xanthine + NADH + H+ (R01768, EC 1.17.1.4). Catalysed by xanthine dehydrogenase small subunit: xdhA (H3N35_11720); xanthine dehydrogenase large subunit: xdhB (H3N35_11725).
(7) Xanthine => Urate. Xanthine + NAD+ + H2O <=> Urate + NADH + H+ (R02103, EC 1.17.1.4). Catalysed by xanthine dehydrogenase small subunit: xdhA; xanthine dehydrogenase large subunit: xdhB.

Reaction sequence 2:
(1) IMP => Xanthosine 5'-phosphate. IMP + NAD+ + H2O <=> Xanthosine 5'-phosphate + NADH + H+ (R01130, EC 1.1.1.205). Catalysed by IMP dehydrogenase: guaB (H3N35_22250).
(2) Xanthosine 5'-phosphate => GMP. ATP + Xanthosine 5'-phosphate + Ammonia <=> AMP + Diphosphate + GMP (R01230, EC 6.3.5.2). Catalysed by GMP synthase (glutamine-hydrolysing): guaA (H3N35_22245). Alternatively: ATP + Xanthosine 5'-phosphate + L-Glutamine + H2O <=> AMP + Diphosphate + GMP + L-Glutamate (R01231, EC 6.3.5.2). Catalysed by GMP synthase (glutamine-hydrolysing): guaA.
(3) GMP <=> GDP. ATP + GMP <=> ADP + GDP (R00332, EC 2.7.4.8). Catalysed by guanylate kinase: gmk (H3N35_26490).
(4) GDP <=> GTP. ATP + GDP <=> ADP + GTP (R00330, EC 2.7.4.6). Catalysed by nucleoside-diphosphate kinase: ndk (H3N35_04250).

Reaction sequence 3:
(1) IMP => N6-(1,2-Dicarboxyethyl)-AMP. GTP + IMP + L-Aspartate <=> GDP + Orthophosphate + N6-(1,2-Dicarboxyethyl)-AMP (R01135, EC 6.3.4.4). Catalysed by adenylosuccinate synthase: H3N35_02095.
(2) N6-(1,2-Dicarboxyethyl)-AMP => AMP. N6-(1,2-Dicarboxyethyl)-AMP <=> Fumarate + AMP (R01083, EC 4.3.2.2). Catalysed by adenylosuccinate lyase: purB (H3N35_14165).
(3) AMP <=> ADP. ATP + AMP <=> 2 ADP (R00127, EC 2.7.4.3). Catalysed by adenylate kinase: adk (H3N35_09510).
(4) ADP <=> ATP. ATP + NDP <=> ADP + Nucleoside triphosphate (R00331, EC 2.7.4.6). Catalysed by nucleoside-diphosphate kinase: ndk.

Reaction sequence 4:
(1) ADP => dADP. dADP + Thioredoxin disulfide + H2O <=> Thioredoxin + ADP (R02017, EC 1.17.4.1). Catalysed by ribonucleoside-diphosphate reductase alpha chain: nrdA (H3N35_14960); ribonucleoside-diphosphate reductase beta chain: nrdB (H3N35_14965).
(2) dADP <=> dATP. ATP + dADP <=> ADP + dATP (R01137, EC 2.7.4.6). Catalysed by nucleoside-diphosphate kinase: ndk.
(3) New starting compound: GDP => dGDP. dGDP + Thioredoxin disulfide + H2O <=> GDP + Thioredoxin (R02019, EC 1.17.4.1). Catalysed by ribonucleoside-diphosphate reductase alpha chain: nrdA; ribonucleoside-diphosphate reductase beta chain: nrdB.
(4) dGDP <=> dGTP. ATP + dGDP <=> ADP + dGTP (R01857, EC 2.7.4.6). Catalysed by nucleoside-diphosphate kinase: ndk.
(5) New starting compound: CDP => dCDP. dCDP + Thioredoxin disulfide + H2O <=> Thioredoxin + CDP (R02024, EC 1.17.4.1). Catalysed by ribonucleoside-diphosphate reductase alpha chain: nrdA; ribonucleoside-diphosphate reductase beta chain: nrdB.
(6) dCDP => dCTP. ATP + dCDP <=> ADP + dCTP (R02326, EC 2.7.4.6). Catalysed by nucleoside-diphosphate kinase: ndk.
(7) New starting compound: UDP => dUDP. dUDP + Thioredoxin disulfide + H2O <=> Thioredoxin + UDP (R02018, EC 1.17.4.1). Catalysed by ribonucleoside-diphosphate reductase alpha chain: nrdA; ribonucleoside-diphosphate reductase beta chain: nrdB.
(8) dUDP => dUTP. ATP + dUDP <=> ADP + dUTP (R02331, EC 2.7.4.6). Catalysed by nucleoside-diphosphate kinase: ndk.

Reaction sequence 5:
(1) GMP => Guanosine. GMP + H2O <=> Guanosine + Orthophosphate (R01227, EC 3.1.3.5, 3.1.3.-). Catalysed by 5'/3'-nucleotidase: surE; GMP/IMP 5'-nucleotidase: yrfG.
(2) Guanosine <=> Guanine. Guanosine + Orthophosphate <=> Guanine + alpha-D-Ribose 1-phosphate (R02147, EC 2.4.2.1). Catalysed by purine-nucleoside phosphorylase: deoD; purine-nucleoside/S-methyl-5'-thioadenosine phosphorylase / adenosine deaminase: pgeF.
(3) Guanine => Xanthine. Guanine + H2O <=> Xanthine + Ammonia (R01676, EC 3.5.4.3). Catalysed by guanine deaminase: guaD (H3N35_11760).
(4) Xanthine => Urate. Reaction R02103 (xdhA, xdhB), as in step 7 of reaction sequence 1.

Reaction sequence 6 (genes listed for only part of it):
(1) 5-Phospho-alpha-D-ribose 1-diphosphate + L-Glutamine => 5-Phosphoribosylamine. 5-Phosphoribosylamine + Diphosphate + L-Glutamate <=> L-Glutamine + 5-Phospho-alpha-D-ribose 1-diphosphate + H2O (R01072, EC 2.4.2.14). Catalysed by amidophosphoribosyltransferase: purF (H3N35_09330).
(2) 5-Phosphoribosylamine => 5'-Phosphoribosylglycinamide. ATP + 5-Phosphoribosylamine + Glycine <=> ADP + Orthophosphate + 5'-Phosphoribosylglycinamide (R04144, EC 6.3.4.13). Catalysed by phosphoribosylamine---glycine ligase: purD (H3N35_03380).
(3) 5'-Phosphoribosylglycinamide => 5'-Phosphoribosyl-N-formylglycinamide. 10-Formyltetrahydrofolate + 5'-Phosphoribosylglycinamide <=> Tetrahydrofolate + 5'-Phosphoribosyl-N-formylglycinamide (R04325, EC 2.1.2.2). Catalysed by phosphoribosylglycinamide formyltransferase 1: purN (H3N35_17340).
(4) 5'-Phosphoribosyl-N-formylglycinamide => 2-(Formamido)-N1-(5'-phosphoribosyl)acetamidine. ATP + 5'-Phosphoribosyl-N-formylglycinamide + L-Glutamine + H2O <=> ADP + Orthophosphate + 2-(Formamido)-N1-(5'-phosphoribosyl)acetamidine + L-Glutamate (R04463, EC 6.3.5.3). Catalysed by phosphoribosylformylglycinamidine synthase: purL (H3N35_20835).
(5) 2-(Formamido)-N1-(5'-phosphoribosyl)acetamidine => Aminoimidazole ribotide. ATP + 2-(Formamido)-N1-(5'-phosphoribosyl)acetamidine <=> ADP + Orthophosphate + Aminoimidazole ribotide (R04208, EC 6.3.3.1). Catalysed by phosphoribosylformylglycinamidine cyclo-ligase: purM (H3N35_17335).
(6) Aminoimidazole ribotide => 5-Carboxyamino-1-(5-phospho-D-ribosyl)imidazole. Reaction R07404. No gene is listed for this step.
(7) 5-Carboxyamino-1-(5-phospho-D-ribosyl)imidazole <=> 1-(5-Phospho-D-ribosyl)-5-amino-4-imidazolecarboxylate (R07405, EC 5.4.99.18). Catalysed by 5-(carboxyamino)imidazole ribonucleotide mutase: purE (H3N35_00100).
(8) 1-(5-Phospho-D-ribosyl)-5-amino-4-imidazolecarboxylate <=> 1-(5'-Phosphoribosyl)-5-amino-4-(N-succinocarboxamide)-imidazole. ATP + 1-(5-Phospho-D-ribosyl)-5-amino-4-imidazolecarboxylate + L-Aspartate <=> ADP + Orthophosphate + 1-(5'-Phosphoribosyl)-5-amino-4-(N-succinocarboxamide)-imidazole (R04591, EC 6.3.2.6). Catalysed by phosphoribosylaminoimidazole-succinocarboxamide synthase: H3N35_14765.
(9) 1-(5'-Phosphoribosyl)-5-amino-4-(N-succinocarboxamide)-imidazole <=> 1-(5'-Phosphoribosyl)-5-amino-4-imidazolecarboxamide. 1-(5'-Phosphoribosyl)-5-amino-4-(N-succinocarboxamide)-imidazole <=> Fumarate + 1-(5'-Phosphoribosyl)-5-amino-4-imidazolecarboxamide (R04559, EC 4.3.2.2). Catalysed by adenylosuccinate lyase: purB.
(10) 1-(5'-Phosphoribosyl)-5-amino-4-imidazolecarboxamide => 1-(5'-Phosphoribosyl)-5-formamido-4-imidazolecarboxamide. 10-Formyltetrahydrofolate + 1-(5'-Phosphoribosyl)-5-amino-4-imidazolecarboxamide <=> Tetrahydrofolate + 1-(5'-Phosphoribosyl)-5-formamido-4-imidazolecarboxamide (R04560, EC 2.1.2.3). Catalysed by phosphoribosylaminoimidazolecarboxamide formyltransferase / IMP cyclohydrolase: purH (H3N35_03370).
(11) 1-(5'-Phosphoribosyl)-5-formamido-4-imidazolecarboxamide <=> IMP. IMP + H2O <=> 1-(5'-Phosphoribosyl)-5-formamido-4-imidazolecarboxamide (R01127, EC 3.5.4.10). Catalysed by phosphoribosylaminoimidazolecarboxamide formyltransferase / IMP cyclohydrolase: purH.

Reaction sequence 7 (genes listed for only part of it):
(1) Xanthine => Urate. Reaction R02103 (xdhA, xdhB), as in step 7 of reaction sequence 1.
(2) Urate => 5-Hydroxyisourate. Reaction R02106 or R09514. No gene is listed for this step.
(3) 5-Hydroxyisourate => 5-Hydroxy-2-oxo-4-ureido-2,5-dihydro-1H-imidazole-5-carboxylate. 5-Hydroxyisourate + H2O <=> 5-Hydroxy-2-oxo-4-ureido-2,5-dihydro-1H-imidazole-5-carboxylate (R06601, EC 3.5.2.17). Catalysed by 5-hydroxyisourate hydrolase: uraH (H3N35_11750).
(4) 5-Hydroxy-2-oxo-4-ureido-2,5-dihydro-1H-imidazole-5-carboxylate => (S)-Allantoin. 5-Hydroxy-2-oxo-4-ureido-2,5-dihydro-1H-imidazole-5-carboxylate <=> (S)-Allantoin + CO2 (R06604, EC 4.1.1.97). Catalysed by 2-oxo-4-hydroxy-4-carboxy-5-ureidoimidazoline decarboxylase: uraD (H3N35_11745).
(5) (S)-Allantoin <=> Allantoate. (S)-Allantoin + H2O <=> Allantoate (R02425, EC 3.5.2.5). Catalysed by allantoinase: allB (H3N35_11735).
(6) Allantoate <=> Urea. Allantoate + H2O <=> (S)-Ureidoglycolate + Urea (R02422, EC 3.5.3.4). Catalysed by allantoicase: alc (H3N35_11740).

Further reactions:
- D-Ribose 5-phosphate => 5-Phospho-alpha-D-ribose 1-diphosphate. ATP + D-Ribose 5-phosphate <=> AMP + 5-Phospho-alpha-D-ribose 1-diphosphate (R01049, EC 2.7.6.1). Catalysed by ribose-phosphate pyrophosphokinase: H3N35_19360, H3N35_19670.
- 1-(5'-Phosphoribosyl)-5-amino-4-imidazolecarboxamide <=> 5-Amino-4-imidazolecarboxyamide. 1-(5'-Phosphoribosyl)-5-amino-4-imidazolecarboxamide + Diphosphate <=> 5-Amino-4-imidazolecarboxyamide + 5-Phospho-alpha-D-ribose 1-diphosphate (R04378, EC 2.4.2.7). Catalysed by adenine phosphoribosyltransferase: apt (H3N35_09485).
- AMP => Adenine. AMP + H2O <=> Adenine + D-Ribose 5-phosphate (R00182, EC 3.2.2.4). Catalysed by pyrimidine/purine-5'-nucleotide nucleosidase: H3N35_19580.
- Adenine => Hypoxanthine. Adenine + H2O <=> Hypoxanthine + Ammonia (R01244, EC 3.5.4.2). Catalysed by adenine deaminase: H3N35_11785.
- Adenine <=> Deoxyadenosine. Deoxyadenosine + Orthophosphate <=> Adenine + 2-Deoxy-D-ribose 1-phosphate (R02557, EC 2.4.2.1). Catalysed by purine-nucleoside phosphorylase: deoD.
- dAMP <=> dADP. ATP + dAMP <=> ADP + dADP (R01547, EC 2.7.4.3). Catalysed by adenylate kinase: adk.
- dAMP <=> Deoxyadenosine. dAMP + H2O <=> Deoxyadenosine + Orthophosphate (R02088, EC 3.1.3.5, 3.1.3.89). Catalysed by 5'/3'-nucleotidase: surE; 5'-deoxynucleotidase: yfbR (H3N35_10620).
- Deoxyinosine <=> Hypoxanthine. Deoxyinosine + Orthophosphate <=> Hypoxanthine + 2-Deoxy-D-ribose 1-phosphate (R02748, EC 2.4.2.1). Catalysed by purine-nucleoside phosphorylase: deoD.
- AMP <=> Adenine. AMP + Diphosphate <=> Adenine + 5-Phospho-alpha-D-ribose 1-diphosphate (R00190, EC 2.4.2.7). Catalysed by adenine phosphoribosyltransferase: apt.
- Inosine <=> IMP. ATP + Inosine <=> ADP + IMP (R01131, EC 2.7.1.73). Catalysed by inosine kinase: H3N35_17600.
- Adenosine <=> Adenine. Adenosine + Orthophosphate <=> Adenine + alpha-D-Ribose 1-phosphate (R01561, EC 2.4.2.1). Catalysed by purine-nucleoside phosphorylase: deoD; purine-nucleoside/S-methyl-5'-thioadenosine phosphorylase / adenosine deaminase: pgeF.
- Xanthosine 5'-phosphate => Xanthosine. Xanthosine 5'-phosphate + H2O <=> Xanthosine + Orthophosphate (R02719, EC 3.1.3.5). Catalysed by 5'/3'-nucleotidase: surE.
- Xanthosine <=> Xanthine. Xanthosine + Orthophosphate <=> Xanthine + alpha-D-Ribose 1-phosphate (R02297, EC 2.4.2.1). Catalysed by purine-nucleoside phosphorylase: deoD.
- (S)-Ureidoglycolate <=> Urea + Glyoxylate. (S)-Ureidoglycolate <=> Glyoxylate + Urea (R00776, EC 4.3.2.3). Catalysed by ureidoglycolate lyase: H3N35_11755.
- Urea => HCO3- + Ammonia. Urea + 2 H2O <=> HCO3- + 2 Ammonia (R13420, EC 3.5.1.5). Catalysed by urease subunit alpha: ureC (H3N35_25880); urease subunit beta: H3N35_25885; urease subunit gamma: H3N35_25890.
- P1,P4-Bis(5'-adenosyl)tetraphosphate => ADP. P1,P4-Bis(5'-adenosyl)tetraphosphate + H2O <=> 2 ADP (R00125, EC 3.6.1.41). Catalysed by bis(5'-nucleosyl)-tetraphosphatase (symmetrical): H3N35_02465.
- ATP => AMP. ATP + H2O <=> AMP + Diphosphate (R00087, EC 3.6.1.9). Catalysed by nucleoside triphosphate diphosphatase: mazG (H3N35_04945).
- ATP => 3',5'-Cyclic AMP. ATP <=> 3',5'-Cyclic AMP + Diphosphate (R00089, EC 4.6.1.1). Catalysed by adenylate cyclase: H3N35_03510.
- 3',5'-Cyclic AMP => AMP. 3',5'-Cyclic AMP + H2O <=> AMP (R00191, EC 3.1.4.53). Catalysed by 3',5'-cyclic-AMP phosphodiesterase: H3N35_06055.
- ATP => dATP. ATP + Formate <=> dATP + CO2 + H2O (R11634, EC 1.1.98.6). Catalysed by ribonucleoside-triphosphate reductase (formate): nrdD (H3N35_17640).
- GMP <=> Guanosine. ATP + Guanosine <=> ADP + GMP (R01228, EC 2.7.1.73). Catalysed by inosine kinase: H3N35_17600.
- dGTP => dGMP. dGTP + H2O <=> dGMP + Diphosphate (R01855, EC 3.6.1.-). Catalysed by XTP/dITP diphosphohydrolase: H3N35_20815.
- dGMP <=> Deoxyguanosine. dGMP + H2O <=> Deoxyguanosine + Orthophosphate (R01968, EC 3.1.3.5, 3.1.3.89). Catalysed by 5'/3'-nucleotidase: surE; 5'-deoxynucleotidase: yfbR.
- dGMP <=> dGDP. ATP + dGMP <=> ADP + dGDP (R02090, EC 2.7.4.8). Catalysed by guanylate kinase: gmk.
- N6-Succino-2-amino-2'-deoxyadenylate => dZMP. N6-Succino-2-amino-2'-deoxyadenylate <=> dZMP + Fumarate (R12851, EC 4.3.2.2). Catalysed by adenylosuccinate lyase: purB.
- dZMP => dZDP. dZMP + ATP <=> dZDP + ADP (R12852, EC 2.7.4.8). Catalysed by guanylate kinase: gmk.
- dZDP => dZTP. dZDP + ATP <=> dZTP + ADP (R12853, EC 2.7.4.6). Catalysed by nucleoside-diphosphate kinase: ndk.
- Deoxyguanosine <=> Guanine. Deoxyguanosine + Orthophosphate <=> Guanine + 2-Deoxy-D-ribose 1-phosphate (R01969, EC 2.4.2.1). Catalysed by purine-nucleoside phosphorylase: deoD.
- dGTP => Deoxyguanosine. dGTP + H2O <=> Deoxyguanosine + Triphosphate (R01856, EC 3.1.5.1). Catalysed by dGTPase: H3N35_17905.
- GTP => GMP. GTP + H2O <=> GMP + Diphosphate (R00426, EC 3.6.1.9). Catalysed by nucleoside triphosphate diphosphatase: mazG.
- GTP => Guanosine 3'-diphosphate 5'-triphosphate. ATP + GTP <=> AMP + Guanosine 3'-diphosphate 5'-triphosphate (R00429, EC 2.7.6.5). Catalysed by GTP pyrophosphokinase: relA (H3N35_04940); GTP diphosphokinase / guanosine-3',5'-bis(diphosphate) 3'-diphosphatase: spoT (H3N35_26500).
- Guanosine 3'-diphosphate 5'-triphosphate <=> Guanosine 3',5'-bis(diphosphate). Guanosine 3'-diphosphate 5'-triphosphate + H2O <=> Guanosine 3',5'-bis(diphosphate) + Orthophosphate (R03409, EC 3.6.1.11, 3.6.1.40). Catalysed by exopolyphosphatase / guanosine-5'-triphosphate,3'-diphosphate pyrophosphatase: H3N35_26915.
- Guanosine 3',5'-bis(diphosphate) <=> GDP. Guanosine 3',5'-bis(diphosphate) + H2O <=> GDP + Diphosphate (R00336, EC 3.1.7.2). Catalysed by GTP diphosphokinase / guanosine-3',5'-bis(diphosphate) 3'-diphosphatase: spoT.
- GTP => 3',5'-Cyclic GMP. GTP <=> 3',5'-Cyclic GMP + Diphosphate (R00434, EC 4.6.1.1). Catalysed by adenylate cyclase: H3N35_03510.
- GTP => dGTP. GTP + Formate <=> dGTP + CO2 + H2O (R11633, EC 1.1.98.6). Catalysed by ribonucleoside-triphosphate reductase (formate): nrdD.
- ITP => IDP. ITP + H2O <=> IDP + Orthophosphate (R00719, EC 3.6.1.73). Catalysed by inosine/xanthosine triphosphatase: yjjX (H3N35_06740).
- IDP <=> ITP. ATP + IDP <=> ADP + ITP (R00722, EC 2.7.4.6). Catalysed by nucleoside-diphosphate kinase: ndk.
- ITP => IMP. ITP + H2O <=> IMP + Diphosphate (R00720, EC 3.6.1.66). Catalysed by XTP/dITP diphosphohydrolase: H3N35_20815; nucleoside triphosphate diphosphatase: mazG.
- ADP-ribose => D-Ribose 5-phosphate. ADP-ribose + H2O <=> AMP + D-Ribose 5-phosphate (R01054, EC 3.6.1.13, 3.6.1.-). Catalysed by ADP-ribose diphosphatase: H3N35_06045; ADP compounds hydrolase: nudE (H3N35_26040).
- alpha-D-Ribose 1-phosphate <=> D-Ribose 5-phosphate (R01057, EC 5.4.2.2, 5.4.2.7). Catalysed by phosphoglucomutase: H3N35_09825; phosphopentomutase: H3N35_11715.
- XTP => Xanthosine 5'-phosphate. XTP + H2O <=> Xanthosine 5'-phosphate + Diphosphate (R02720, EC 3.6.1.66). Catalysed by XTP/dITP diphosphohydrolase: H3N35_20815.
- dIDP <=> dITP. ATP + dIDP <=> ADP + dITP (R03530, EC 2.7.4.6). Catalysed by nucleoside-diphosphate kinase: ndk.
- dITP => 2'-Deoxyinosine 5'-phosphate. dITP + H2O <=> 2'-Deoxyinosine 5'-phosphate + Diphosphate (R03531, EC 3.6.1.66). Catalysed by XTP/dITP diphosphohydrolase: H3N35_20815.
- 3'-AMP => Adenosine. 3'-AMP + H2O <=> Adenosine + Orthophosphate (R01562, EC 3.1.3.6). Catalysed by 5'/3'-nucleotidase: surE.
- Guanosine 3'-phosphate => Guanosine. Guanosine 3'-phosphate + H2O <=> Guanosine + Orthophosphate (R02148, EC 3.1.3.6). Catalysed by 5'/3'-nucleotidase: surE.
- Sulfate => Adenylyl sulfate. ATP + Sulfate <=> Diphosphate + Adenylyl sulfate (R00529, EC 2.7.7.4). Catalysed by sulfate adenylyltransferase subunit 1: cysN (H3N35_07645); sulfate adenylyltransferase subunit 2: cysD (H3N35_07640).
- Adenylyl sulfate => 3'-Phosphoadenylyl sulfate. ATP + Adenylyl sulfate <=> ADP + 3'-Phosphoadenylyl sulfate (R00509, EC 2.7.1.25). Catalysed by adenylylsulfate kinase: cysC (H3N35_07655).

The pathway described above: Purine metabolism - Thalassomonas haliotis
KEGG pathway that00230
Class: Metabolism > Nucleotide metabolism

Modules complete in this genome:
- Adenine ribonucleotide biosynthesis, IMP => ADP,ATP (M00049)
- Guanine ribonucleotide biosynthesis, IMP => GDP,GTP (M00050)
- Deoxyribonucleotide biosynthesis, ADP/GDP/CDP/UDP => dATP/dGTP/dCTP/dUTP (M00053)
- PRPP biosynthesis, ribose-5P => PRPP (M00005)
- Guanine ribonucleotide degradation, GMP => Urate (M00959)
- Adenine ribonucleotide degradation, AMP => Urate (M00958)
